EMBL GEMs Paracoccus saliphilus DSM 18447: Folate Metabolism
Organism: Paracoccus saliphilus DSM 18447
12 reactions and 14 genes.
The model file names no subsystems; reactions are grouped by the subsystem or pathway that their identifiers have in BiGG, VMH, KEGG or MetaCyc, so a group may be only a fragment of its pathway.

reaction | equation | compartment | EC | gene rule | PMID
AKP1: Alkaline phosphatase  Dihydroneopterin | 2-Amino-4-hydroxy-6-(erythro-1,2,3-trihydroxypropyl)dihydropteridine triphosphate + 3 H2O -> Dihydroneopterin + 2 H+ + 3 Phosphate | cytosol | 3.1.3.1 | WP_076528392.1 | -
GCALDD: Glycolaldehyde dehydrogenase | Glycolaldehyde + H2O + NAD+ -> Glycolate + 2 H+ + NADH | cytosol | 1.2.1.21 | WP_076524048.1 or WP_076528581.1 | -
HPPK: 2-amino-4-hydroxy-6-hydroxymethyldihydropteridine diphosphokinase | ATP + 2 Amino 4 hydroxy 6 hydroxymethyl 7 8 dihydropteridine -> AMP + H+ + 2 Amino 4 hydroxy 6 hydroxymethyl 7 8 dihydropteridine diphosphate | cytosol | - | WP_076523107.1 | -
FOLD3: Dihydropteroate synthase | 4-Aminobenzoate + 2 Amino 4 hydroxy 6 hydroxymethyl 7 8 dihydropteridine diphosphate -> Dihydropteroate + Diphosphate | cytosol | 2.5.1.15 | WP_076523107.1 or WP_084202857.1 | -
MTHFD: Methylenetetrahydrofolate dehydrogenase (NADP) | 5,10-Methylenetetrahydrofolate + NADP+ <-> 5,10-Methenyltetrahydrofolate + NADPH | cytosol | 1.5.1.5 | WP_076527181.1 or WP_076527815.1 or WP_076529102.1 | -
MTHFC: Methenyltetrahydrofolate cyclohydrolase | H2O + 5,10-Methenyltetrahydrofolate <-> 10-Formyltetrahydrofolate + H+ | cytosol | 3.5.4.9 | WP_076527181.1 or WP_076527815.1 or WP_076529100.1 or WP_076529102.1 | -
FTHFD: Formyltetrahydrofolate deformylase | 10-Formyltetrahydrofolate + H2O -> Formate + H+ + 5,6,7,8-Tetrahydrofolate | cytosol | 3.5.1.10 | WP_076527742.1 | -
FTHFLi: Formate-tetrahydrofolate ligase | ATP + Formate + 5,6,7,8-Tetrahydrofolate -> 10-Formyltetrahydrofolate + ADP + Phosphate | cytosol | 6.3.4.3 | WP_076529055.1 | -
THFAT: Tetrahydrofolate aminomethyltransferase | H2O + 5,10-Methenyltetrahydrofolate -> 5-Formyltetrahydrofolate + H+ | cytosol | 2.1.2.10 | WP_076525078.1 | -
FTHFCL: 5 formethyltetrahydrofolate cyclo ligase | 5-Formyltetrahydrofolate + ATP -> ADP + 5,10-Methenyltetrahydrofolate + Phosphate | cytosol | 6.3.3.2 | WP_076523688.1 | -
MTHFR2: 5,10-methylenetetrahydrofolate reductase (NADH) | 2 H+ + 5,10-Methylenetetrahydrofolate + NADH -> 5-Methyltetrahydrofolate + NAD+ | cytosol | 1.5.1.20 | WP_076526288.1 | -
MTHFR2_1: 5,10-methylenetetrahydrofolate reductase (NADH) | H+ + 5,10-Methylenetetrahydrofolate + NADH -> 5-Methyltetrahydrofolate + NAD+ | cytosol | 1.5.1.20 | WP_076526288.1 | -

Genes: WP_076528392.1, WP_076523107.1, WP_084202857.1, WP_076523688.1, WP_076527742.1, WP_076529055.1, WP_076524048.1, WP_076528581.1, WP_076527181.1, WP_076527815.1, WP_076529100.1, WP_076529102.1, WP_076526288.1, WP_076525078.1